MapMan bin: Solute transport > carrier-mediated transport > IT superfamily > phosphate transporter (PHO)
Species: Malus domestica
Database: MapMan bin assignment (PLAZA 5.0)
Identifier: 24.2.7.4
Parent bin: Solute transport > carrier-mediated transport > IT superfamily

Genes assigned to this bin (14):
- MD00G1081000
- MD00G1081100
- MD00G1081200
- MD00G1081300
- MD00G1081400
- MD00G1200700
- MD00G1200800
- MD09G1054400
- MD13G1049800
- MD13G1216800
- MD16G1050800
- MD16G1068000
- MD16G1222100
- MD17G1052300
